Mureine biosynthesis in Thermocoleostomius sinensis A174

Genome GCF_026802175.1 (Cyanobacteriota); 11 of 11 orthologous groups present.

- MurA, UDP-N-acetylglucosamine enolpyruvyl transferase (COG0766; EC 2.5.1.7): OXH18_RS23360 (WP_268609914.1, 458 aa)
  phosphoenolpyruvate + UDP-N-acetyl-alpha-D-glucosamine = UDP-N-acetyl-3-O-(1-carboxyvinyl)-alpha-D-glucosamine + phosphate
- MurB, UDP-N-acetylmuramate dehydrogenase (COG0812; 1.3.1.98): OXH18_RS20485 (WP_268609321.1, 346 aa)
  UDP-N-acetyl-alpha-D-muramate + NADP(+) = UDP-N-acetyl-3-O-(1-carboxyvinyl)-alpha-D-glucosamine + NADPH + H(+)
- MurC, UDP-N-acetylmuramate-alanine ligase (COG0773; EC 6.3.2.8): OXH18_RS20490 (WP_268609322.1, 483 aa)
  UDP-N-acetyl-alpha-D-muramate + L-alanine + ATP = UDP-N-acetyl-alpha-D-muramoyl-L-alanine + ADP + phosphate + H(+)
- MurD, UDP-N-acetylmuramoylalanine-D-glutamate ligase (COG0771; EC 6.3.2.9): OXH18_RS24480 (WP_268610159.1, 454 aa)
  UDP-N-acetyl-alpha-D-muramoyl-L-alanine + D-glutamate + ATP = UDP-N-acetyl-alpha-D-muramoyl-L-alanyl-D-glutamate + ADP + phosphate + H(+)
- MurE, UDP-N-acetylmuramyl tripeptide synthase (COG0769; EC 6.3.2.13): OXH18_RS07570 (WP_268611881.1, 913 aa), OXH18_RS08775 (WP_268612149.1, 502 aa)
  UDP-N-acetyl-alpha-D-muramoyl-L-alanyl-D-glutamate + meso-2,6-diaminopimelate + ATP = UDP-N-acetyl-alpha-D-muramoyl-L-alanyl-gamma-D-glutamyl-meso-2,6-diaminopimelate + ADP + phosphate + H(+)
- MurF, UDP-N-acetylmuramyl pentapeptide synthase (COG0770; EC 6.3.2.10): OXH18_RS19480 (WP_268609129.1, 461 aa)
  UDP-N-acetyl-alpha-D-muramoyl-L-alanyl-gamma-D-glutamyl-L-lysine + D-alanyl-D-alanine + ATP = UDP-N-acetyl-alpha-D-muramoyl-L-alanyl-gamma-D-glutamyl-L-lysyl-D-alanyl-D-alanine + ADP + phosphate + H(+)
- Rfe, UDP-N-acetylmuramyl pentapeptide phosphotransferase/UDP-N-acetylglucosamine-1-phosphate transferase (COG0472; EC 2.7.8.13): OXH18_RS02030 (WP_268610753.1, 349 aa), OXH18_RS03945 (WP_268611119.1, 364 aa)
  UDP-N-acetyl-alpha-D-muramoyl-L-alanyl-gamma-D-glutamyl-L-lysyl-D-alanyl-D-alanine + di-trans,octa-cis-undecaprenyl phosphate = Mur2Ac(oyl-L-Ala-gamma-D-Glu-L-Lys-D-Ala-D-Ala)-di-trans,octa-cis-undecaprenyl diphosphate + UMP
- MurG, UDP-N-acetylglucosamine:LPS N-acetylglucosamine transferase (COG0707; EC 2.4.1.227): OXH18_RS00050 (WP_268610315.1, 389 aa), OXH18_RS01605 (WP_268610680.1, 358 aa)
  Mur2Ac(oyl-L-Ala-gamma-D-Glu-L-Lys-D-Ala-D-Ala)-di-trans,octa-cis-undecaprenyl diphosphate + UDP-N-acetyl-alpha-D-glucosamine = beta-D-GlcNAc-(1->4)-Mur2Ac(oyl-L-Ala-gamma-D-Glu-L-Lys-D-Ala-D-Ala)-di-trans,octa-cis-undecaprenyl diphosphate + UDP + H(+)
- MurI, Glutamate racemase (COG0796; EC 5.1.1.3): OXH18_RS16235 (WP_315874740.1, 288 aa)
  L-glutamate = D-glutamate
- DdlA, D-alanine-D-alanine ligase (COG1181; EC 6.3.2.4): OXH18_RS02635 (WP_268610870.1, 651 aa), OXH18_RS07570 (WP_268611881.1, 913 aa), OXH18_RS09955 (WP_268612533.1, 640 aa), OXH18_RS14150 (WP_268607739.1, 355 aa)
  2 D-alanine + ATP = D-alanyl-D-alanine + ADP + phosphate + H(+)
- Alr, Alanine racemase (COG0787; EC 5.1.1.1): OXH18_RS15645 (WP_268608033.1, 400 aa)
  L-alanine = D-alanine
